Organism: Trifolium pratense

Inferred computationally, by protein orthology, from the curated rice pathway; names of forms and residue numbers follow that pathway's proteins.

Steps (the source gives no order):

Step 1. Formation of L-Gln from L-Glu in cytosol
Equation: NH3 + ATP + L-Glu -> ADP + L-Gln + Pi
Location: cytosol
Enzyme or catalyst: glutamate-ammonia ligase, glutamine synthetase activity (EC 6.3.1.2)
Where:
  L-Glu = L-glutamate(1-)
  L-Gln = L-glutamine zwitterion
  glutamate-ammonia ligase = any of Homologues of glutamate-ammonia ligase, LOC123912990
  Homologues of glutamate-ammonia ligase = any of LOC123920715, Tp57577_TGAC_v2_gene18383
Leads on, in another pathway, to: glutamate synthesis (NADH dependent) plastidic

Step 2. nitrate reductase (NADH)
Equation: H+ + NADH + NO3- -> H2O + NAD+ + Nitrite
Location: cytosol
Enzyme or catalyst: Homologues of nitrate reductase (LOC_OS02G53130), nitrate reductase (NADH) activity (EC 1.7.1.1)
Where:
  NO3- = nitrate
  Homologues of nitrate reductase (LOC_OS02G53130) = any of Tp57577_TGAC_v2_gene8508, Tp57577_TGAC_v2_gene32951, LOC123896899

Genes (6): LOC123896899, LOC123912990, LOC123920715, Tp57577_TGAC_v2_gene18383, Tp57577_TGAC_v2_gene32951, Tp57577_TGAC_v2_gene8508

These steps make up the pathway: Nitrate assimilation
Plant Reactome R-TPR-1119291; GO: nitrate assimilation (GO:0042128)

Parent pathway: Inorganic nutrients metabolism